Organism: Penicillium digitatum PHI26. Proteins placed by automatic annotation (unreviewed entries).

Sub-pathway: alpha-D-mannose 1-phosphate from D-fructose 6-phosphate
Step 1 of 2: mannose-6-phosphate isomerase (EC 5.3.1.8). Genes: PDIG_79280 (K9F9M7), PDIG_16760 (K9G720)
  D-mannose 6-phosphate = D-fructose 6-phosphate [RHEA:12356]
Step 2 of 2: phosphomannomutase (EC 5.4.2.8). Genes: PDIG_58920 (K9GA33)
  alpha-D-mannose 1-phosphate = D-mannose 6-phosphate [RHEA:11140]

Sub-pathway: GDP-alpha-D-mannose from alpha-D-mannose 1-phosphate (GTP route)
Step 1 of 1: mannose-1-phosphate guanylyltransferase (EC 2.7.7.13). Genes: PDIG_87930 (K9FPP2)
  alpha-D-mannose 1-phosphate + GTP + H(+) = GDP-alpha-D-mannose + diphosphate [RHEA:15229]

Pathway: GDP-alpha-D-mannose biosynthesis (nucleotide-sugar biosynthesis) in Penicillium digitatum PHI26.
